A KEGG organism pathway
Organism: Streptomyces tuirus (Prokaryotes > Bacteria > Actinomycetota > Streptomyces)
Derived from the reference map by orthology, which does not show that the pathway is active here.

[Genes]
  rpoB (GCM10017668_42330): DNA-directed RNA polymerase subunit beta [K03043; EC 2.7.7.6]
  rpoC (GCM10017668_42340): DNA-directed RNA polymerase subunit beta' [K03046; EC 2.7.7.6]
  rpoA (GCM10017668_42740): DNA-directed RNA polymerase subunit alpha [K03040; EC 2.7.7.6]
  rpoZ (GCM10017668_10460): DNA-directed RNA polymerase subunit omega [K03060; EC 2.7.7.6]

The pathway described above: RNA polymerase - Streptomyces tuirus
KEGG pathway stui03020
Class: Genetic Information Processing > Transcription
